RNA processing > RNA 3'-end processing > mRNA polyadenylation > Cleavage Factor II (CF-IIm) complex
Micromonas commoda, MapMan bin assignment (PLAZA 5.0)

Identifier: 16.3.1.5
Parent bin: RNA processing > RNA 3'-end processing > mRNA polyadenylation
Child terms with annotated genes: RNA processing > RNA 3'-end processing > mRNA polyadenylation > Cleavage Factor II (CF-IIm) complex > component Clp1 (1); RNA processing > RNA 3'-end processing > mRNA polyadenylation > Cleavage Factor II (CF-IIm) complex > component Pcf11 (1)

RNA processing > RNA 3'-end processing > mRNA polyadenylation > Cleavage Factor II (CF-IIm) complex > component Clp1 (1):
- MCO09G184

RNA processing > RNA 3'-end processing > mRNA polyadenylation > Cleavage Factor II (CF-IIm) complex > component Pcf11 (1):
- MCO13G265
